Hippo-YAP signaling
Organism: Bos taurus. WikiPathways WP4537.
This pathway was inferred from Homo sapiens pathway WP4537.gpml (WP4537_r142014) with a 96.0% conversion rate.
Classified as: Hippo signaling pathway

When the Hippo-YAP pathway is in the "ON" state, YAP and TAZ are phosphorylated and held in cytoplasm.  When the pathway is in the "OFF" state, unphosphorylated YAP and TAZ accumulate in the nucleus with TEAD.
This pathway was created based on figure 1 from Zhou et al.
Phosphorylatin sites were added based on information from PhosphoSitePlus, www.phosphosite.org.

How the pathway is wired (the order is not curated; it follows the arrows of the diagram):
1. NF2 {P at Ser518} leads to STK3:SAV1:MST1 {P at Thr183} complex
2. STK3:SAV1:MST1 {P at Thr183} complex leads to CXCL10:LATS1 {P at Thr1079}:LATS2 {P at Thr1041} complex
3. STK3:SAV1:MST1 {P at Thr183} complex leads to STK38L:NDRG1 {P} complex
4. CXCL10:LATS1 {P at Thr1079}:LATS2 {P at Thr1041} complex leads to YAP1 {P at Tyr407, P at Ser127, P at Thr83}:WWTR1 {P at Tyr407} complex
5. YAP1 {P at Tyr407, P at Ser127, P at Thr83}:WWTR1 {P at Tyr407} complex leads to Degradation
6. YAP1 {P at Tyr407, P at Ser127, P at Thr83}:WWTR1 {P at Tyr407} complex leads to TEAD1:TEAD2:TEAD3:TEAD4:YAP1:WWTR1 complex
7. YAP1 {P at Tyr407, P at Ser127, P at Thr83}:WWTR1 {P at Tyr407} complex leads to 14-3-3:YAP1 {P at Ser127, P at Tyr407, P at Thr83}:WWTR1 {P at Tyr407} complex
8. RASSF1 leads to STK3:SAV1:MST1 {P at Thr183} complex
9. (MINK1, TNIK, MAP4K1, MAP4K2, MAP4K4, MAP4K3) leads to CXCL10:LATS1 {P at Thr1079}:LATS2 {P at Thr1041} complex
10. (MINK1, TNIK, MAP4K1, MAP4K2, MAP4K4, MAP4K3) leads to STK38L:NDRG1 {P} complex

Members (22): CXCL10, STK3, STK38L, SAV1, LATS1, YAP1, MINK1, TNIK, NF2, LATS2, NDRG1, RASSF1, WWTR1, MST1, MAP4K1, MAP4K2, MAP4K4, MAP4K3, TEAD1, TEAD2, TEAD3, TEAD4

Diagram labels: Nucleus; Hippo-YAP pathway "ON"; Hippo-YAP pathway "OFF"
References:
- Zhou W et al. (2018) How Hippo Signaling Pathway Modulates Cardiovascular Development and Diseases. J Immunol Res. PMID 29577047